# Phenylalanine metabolism - Aliivibrio fischeri MJ11
KEGG pathway vfm00360
Organism: Aliivibrio fischeri MJ11 (Prokaryotes > Bacteria > other Gammaproteobacteria > Aliivibrio)
Genes are placed on KEGG's reference pathway by orthology. The organism may not use every step.
Class: Metabolism > Amino acid metabolism

[Reactions]
trans-Cinnamate => Phenylpropanoate. Phenylpropanoate + NAD+ <=> trans-Cinnamate + NADH + H+ (R02252, EC 1.3.1.31). Catalysed by 2-enoate reductase: VFMJ11_A0422.
Phenylpyruvate <=> L-Phenylalanine. L-Phenylalanine + 2-Oxoglutarate <=> Phenylpyruvate + L-Glutamate (R00694, EC 2.6.1.1, 2.6.1.57, 2.6.1.9). Catalysed by aspartate aminotransferase: VFMJ11_A0319; histidinol-phosphate aminotransferase: hisC (VFMJ11_1097); aromatic-amino-acid transaminase: VFMJ11_1581.
2-Phenylacetamide => Phenylacetic acid. 2-Phenylacetamide + H2O <=> Phenylacetic acid + Ammonia (R02540, EC 3.5.1.4). Catalysed by amidase: VFMJ11_1579.
L-Phenylalanine => N-Acetyl-L-phenylalanine. Acetyl-CoA + L-Phenylalanine <=> CoA + N-Acetyl-L-phenylalanine (R00693, EC 2.3.1.53). Catalysed by L-phenylalanine/L-methionine N-acetyltransferase: VFMJ11_A0861.
